# Endocytosis - Agaricus bisporus var. burnettii JB137-S8
KEGG pathway abp04144
Organism: Agaricus bisporus var. burnettii JB137-S8 (Eukaryotes > Fungi > Basidiomycetes > Agaricomycetes)
The steps and any description are KEGG's general ones. This genome's genes are matched to them by orthology.
Class: Cellular Processes > Transport and catabolism

Endocytosis is a mechanism for cells to remove ligands, nutrients, and plasma membrane (PM) proteins, and lipids from the cell surface, bringing them into the cell interior. Transmembrane proteins entering through clathrin-dependent endocytosis (CDE) have sequences in their cytoplasmic domains that bind to the APs (adaptor-related protein complexes) and enable their rapid removal from the PM. In addition to APs and clathrin, there are numerous accessory proteins including dynamin. Depending on the various proteins that enter the endosome membrane, these cargoes are sorted to distinct destinations. Some cargoes, such as nutrient receptors, are recycled back to the PM. Ubiquitylated membrane proteins, such as activated growth-factor receptors, are sorted into intraluminal vesicles and eventually end up in the lysosome lumen via multivesicular endosomes (MVEs). There are distinct mechanisms of clathrin-independent endocytosis (CIE) depending upon the cargo and the cell type.

Interactions and regulation (reference wiring, genes placed by orthology):
- AGABI1DRAFT_113246 binds AGABI1DRAFT_115434.
- AGABI1DRAFT_115434 binds AGABI1DRAFT_117552.
- AGABI1DRAFT_111157 binds AGABI1DRAFT_84793.
- AGABI1DRAFT_84793 binds AGABI1DRAFT_59755.
- AGABI1DRAFT_113247 binds the complex of AGABI1DRAFT_115434 + AGABI1DRAFT_117552 and AGABI1DRAFT_82635.
- AGABI1DRAFT_65855 binds AGABI1DRAFT_70893.

Genes:
- AGABI1DRAFT_112621 (AGABI1DRAFT112621): hypothetical protein [K07941]
- AGABI1DRAFT_20563 (AGABI1DRAFT20563): hypothetical protein [K00889; EC 2.7.1.68]
- AGABI1DRAFT_132820 (AGABI1DRAFT132820): hypothetical protein [K01115; EC 3.1.4.4]
- AGABI1DRAFT_58967 (AGABI1DRAFT58967): hypothetical protein [K01115; EC 3.1.4.4]
- AGABI1DRAFT_70539 (AGABI1DRAFT70539): hypothetical protein [K04646]
- AGABI1DRAFT_66914 (AGABI1DRAFT66914): hypothetical protein [K11824]
- AGABI1DRAFT_68597 (AGABI1DRAFT68597): hypothetical protein [K11825]
- AGABI1DRAFT_34253 (AGABI1DRAFT34253): hypothetical protein [K11826]
- AGABI1DRAFT_116341 (AGABI1DRAFT116341): hypothetical protein [K11827]
- AGABI1DRAFT_66540 (AGABI1DRAFT66540): hypothetical protein [K12562]
- AGABI1DRAFT_106728 (AGABI1DRAFT106728): hypothetical protein [K12471]
- AGABI1DRAFT_116692 (AGABI1DRAFT116692): hypothetical protein [K12471]
- AGABI1DRAFT_112616 (AGABI1DRAFT112616): hypothetical protein [K12472]
- AGABI1DRAFT_125326 (AGABI1DRAFT125326): hypothetical protein [K12472]
- AGABI1DRAFT_77389 (AGABI1DRAFT77389): hypothetical protein [K12472]
- AGABI1DRAFT_99389 (AGABI1DRAFT99389): hypothetical protein [K19366]
- AGABI1DRAFT_120884 (AGABI1DRAFT120884): hypothetical protein [K10591; EC 2.3.2.26]
- AGABI1DRAFT_69037 (AGABI1DRAFT69037): hypothetical protein [K10591; EC 2.3.2.26]
- AGABI1DRAFT_101672 (AGABI1DRAFT101672): hypothetical protein [K23612]
- AGABI1DRAFT_112233 (AGABI1DRAFT112233): hypothetical protein [K23612]
- AGABI1DRAFT_115616 (AGABI1DRAFT115616): hypothetical protein [K23612]
- AGABI1DRAFT_129482 (AGABI1DRAFT129482): hypothetical protein [K23612]
- AGABI1DRAFT_114780 (AGABI1DRAFT114780): hypothetical protein [K17260]
- AGABI1DRAFT_114299 (AGABI1DRAFT114299): hypothetical protein [K18584]
- AGABI1DRAFT_111182 (AGABI1DRAFT111182): hypothetical protein [K05757]
- AGABI1DRAFT_112099 (AGABI1DRAFT112099): hypothetical protein [K05758]
- AGABI1DRAFT_113116 (AGABI1DRAFT113116): hypothetical protein [K05756]
- AGABI1DRAFT_112758 (AGABI1DRAFT112758): hypothetical protein [K05755]
- AGABI1DRAFT_112414 (AGABI1DRAFT112414): hypothetical protein [K05754]
- AGABI1DRAFT_111531 (AGABI1DRAFT111531): hypothetical protein [K03283]
- AGABI1DRAFT_82477 (AGABI1DRAFT82477): hypothetical protein [K03283]
- AGABI1DRAFT_113955 (AGABI1DRAFT113955): hypothetical protein [K10364]
- AGABI1DRAFT_75343 (AGABI1DRAFT75343): hypothetical protein [K10365]
- AGABI1DRAFT_115087 (AGABI1DRAFT115087): hypothetical protein [K18467]
- AGABI1DRAFT_60742 (AGABI1DRAFT60742): hypothetical protein [K18466]
- AGABI1DRAFT_65850 (AGABI1DRAFT65850): hypothetical protein [K18468]
- AGABI1DRAFT_16159 (AGABI1DRAFT16159): hypothetical protein [K17918]
- AGABI1DRAFT_16443 (AGABI1DRAFT16443): hypothetical protein [K17918]
- AGABI1DRAFT_87410 (AGABI1DRAFT87410): hypothetical protein [K17918]
- AGABI1DRAFT_87526 (AGABI1DRAFT87526): hypothetical protein [K17918]
- AGABI1DRAFT_35800 (AGABI1DRAFT35800): hypothetical protein [K11839; EC 3.4.19.12]
- AGABI1DRAFT_41704 (AGABI1DRAFT41704): hypothetical protein [K11866; EC 3.4.19.12]
- AGABI1DRAFT_108006 (AGABI1DRAFT108006): hypothetical protein [K07897; EC 3.6.5.2]
- AGABI1DRAFT_110327 (AGABI1DRAFT110327): hypothetical protein [K07897; EC 3.6.5.2]
- AGABI1DRAFT_81446 (AGABI1DRAFT81446): hypothetical protein [K07897; EC 3.6.5.2]
- AGABI1DRAFT_65855 (AGABI1DRAFT65855): hypothetical protein [K12182]
- AGABI1DRAFT_70893 (AGABI1DRAFT70893): hypothetical protein [K04705]
- AGABI1DRAFT_53113 (AGABI1DRAFT53113): hypothetical protein [K12183]
- AGABI1DRAFT_111828 (AGABI1DRAFT111828): hypothetical protein [K12184]
- AGABI1DRAFT_113877 (AGABI1DRAFT113877): hypothetical protein [K12185]
- AGABI1DRAFT_132541 (AGABI1DRAFT132541): hypothetical protein [K12190]
- AGABI1DRAFT_84793 (AGABI1DRAFT84793): hypothetical protein [K12194]
- AGABI1DRAFT_127772 (AGABI1DRAFT127772): hypothetical protein [K12193]
- AGABI1DRAFT_82635 (AGABI1DRAFT82635): hypothetical protein [K12191]
- AGABI1DRAFT_111157 (AGABI1DRAFT111157): hypothetical protein [K15053]
- AGABI1DRAFT_115434 (AGABI1DRAFT115434): hypothetical protein [K12196]
- AGABI1DRAFT_117552 (AGABI1DRAFT117552): hypothetical protein [K12199]
- AGABI1DRAFT_113247 (AGABI1DRAFT113247): hypothetical protein [K12197]
- AGABI1DRAFT_113246 (AGABI1DRAFT113246): hypothetical protein [K12198]
- AGABI1DRAFT_110582 (AGABI1DRAFT110582): hypothetical protein [K19476]
- AGABI1DRAFT_59755 (AGABI1DRAFT59755): hypothetical protein [K12200]
- AGABI1DRAFT_54766 (AGABI1DRAFT54766): hypothetical protein [K17917]
- AGABI1DRAFT_87772 (AGABI1DRAFT87772): hypothetical protein [K04513]
- AGABI1DRAFT_110587 (AGABI1DRAFT110587): hypothetical protein [K07888]
- AGABI1DRAFT_125245 (AGABI1DRAFT125245): hypothetical protein [K12481]
- AGABI1DRAFT_110709 (AGABI1DRAFT110709): hypothetical protein [K17919]
- AGABI1DRAFT_110016 (AGABI1DRAFT110016): hypothetical protein [K07901]
- AGABI1DRAFT_82815 (AGABI1DRAFT82815): hypothetical protein [K07904]
- AGABI1DRAFT_33459 (AGABI1DRAFT33459): hypothetical protein [K10396; EC 5.6.1.3]
- AGABI1DRAFT_82759 (AGABI1DRAFT82759): hypothetical protein [K04393]
- AGABI1DRAFT_114668 (AGABI1DRAFT114668): hypothetical protein [K12486]
- AGABI1DRAFT_116220 (AGABI1DRAFT116220): hypothetical protein [K12486]
- AGABI1DRAFT_113119 (AGABI1DRAFT113119): hypothetical protein [K12492]
- AGABI1DRAFT_116348 (AGABI1DRAFT116348): hypothetical protein [K12493]
- AGABI1DRAFT_39173 (AGABI1DRAFT39173): hypothetical protein [K18442]
- AGABI1DRAFT_118287 (AGABI1DRAFT118287): hypothetical protein [K18443]
- AGABI1DRAFT_113290 (AGABI1DRAFT113290): hypothetical protein [K07937]
